Organism: Humibacter ginsenosidimutans. Proteins placed by automatic annotation (unreviewed entries).

Sub-pathway: NH(3) and pyruvate from L-alanine
Step 1 of 1: alanine dehydrogenase (EC 1.4.1.1). Genes: ald (FPZ11_19080, A0A5B8M8M6)
  L-alanine + NAD(+) + H2O = pyruvate + NH4(+) + NADH + H(+) [RHEA:18405]

Pathway: L-alanine degradation via dehydrogenase pathway (amino-acid degradation) in Humibacter ginsenosidimutans.
